7,8-dihydroneopterin triphosphate biosynthesis in Streptococcus chosunensis

Class: Cofactor biosynthesis. Proteins placed by automatic annotation (unreviewed entries).

Sub-pathway: 7,8-dihydroneopterin triphosphate from GTP
Step 1 of 1: GTP cyclohydrolase I (EC 3.5.4.16). Genes: folE (D7D54_07345, A0A3B0BFV8)
  GTP + H2O = 7,8-dihydroneopterin 3'-triphosphate + formate + H(+) [RHEA:17473]
